Capnocytophaga canimorsus Cc5

Carbohydrate-active enzymes of this genome, by CAZy family (locus or protein name [GenBank protein]).
Taxonomy ID: 860228
Lineage: cellular organisms; Bacteria; Pseudomonadati; FCB group; Bacteroidota/Chlorobiota group; Bacteroidota; Flavobacteriia; Flavobacteriales; Flavobacteriaceae; Capnocytophaga; Capnocytophaga canimorsus
Glycoside Hydrolases (GH) in 41 proteins; GlycosylTransferases (GT) in 32 proteins; Carbohydrate Esterases (CE) in 3 proteins; Carbohydrate-Binding Modules (CBM) in 4 proteins

GH2 (3): Ccan_01530 [AEK22275.1]; Ccan_15520 [AEK23668.1]; Ccan_17480 [AEK23864.1]
GH3 (2): Ccan_14070 [AEK23523.1]; Ccan_16710 [AEK23787.1]
GH13 (5): Ccan_04140 [AEK22536.1]; Ccan_22250 [AEK24340.1]; Ccan_22280 (Bla) [AEK24343.1]; Ccan_22350 (TvaII) [AEK24350.1]; Ccan_22430 [AEK24358.1]
GH18 (1): endo-β-N-acetylglucosaminidase (GpdG;Ccan_08720) [AEK22990.1]
GH20 (4): Ccan_03860 [AEK22508.1]; Ccan_04040 [AEK22526.1]; Ccan_16820 [AEK23798.1]; Ccan_20090 [AEK24125.1]
GH23 (1): Ccan_13210 [AEK23437.1]
GH23+CBM50 (1): Ccan_15780 [AEK23694.1]
GH29 (3): Ccan_08830 [AEK23001.1]; Ccan_12120 [AEK23328.1]; Ccan_16310 [AEK23747.1]
GH30 (1): Ccan_14050 [AEK23521.1]
GH31+CBM32 (1): Ccan_20520 [AEK24168.1]
GH33 (1): sialidase (SiaC;CAPCAMM2a;Ccan_04790) [AEK22601.1]
GH57 (1): Ccan_04070 [AEK22529.1]
GH65 (2): Ccan_22360 [AEK24351.1]; Ccan_22960 [AEK24411.1]
GH73+CBM50 (1): Ccan_13200 [AEK23436.1]
GH84 (1): Ccan_17870 [AEK23903.1]
GH92 (4): Ccan_00510 [AEK22174.1]; Ccan_01900 [AEK22312.1]; Ccan_04050 [AEK22527.1]; Ccan_16240 [AEK23740.1]
GH95 (1): Ccan_09900 [AEK23108.1]
GH97 (1): Ccan_22260 [AEK24341.1]
GH109 (2): Ccan_05040 [AEK22624.1]; Ccan_23790 [AEK24493.1]
GH110 (1): α-galactosidase (CcGal; Ccan_13040) [AEK23420.1]
GH123 (1): Ccan_15720 [AEK23688.1]
GH130 (1): Ccan_22860 [AEK24401.1]
GH171 (1): Ccan_14680 [AEK23584.1]
GHnc (1): Ccan_19870 [AEK24103.1]
GT1 (1): Ccan_19380 [AEK24054.1]
GT2 (9): Ccan_03120 [AEK22434.1]; Ccan_11400 [AEK23256.1]; Ccan_14490 (fragment) [AEK23565.1]; Ccan_15390 [AEK23655.1]; Ccan_15620 [AEK23678.1]; Ccan_17600 [AEK23876.1]; Ccan_18240 [AEK23940.1]; Ccan_23250 (fragment) [AEK24440.1]; Ccan_23560 [AEK24470.1]
GT3+GT35 (1): Ccan_04060 [AEK22528.1]
GT4 (9): Ccan_23370 [ACN39582.1]; Ccan_23370 [AEK24452.1]; Ccan_04080 [AEK22530.1]; Ccan_11020 (fragment) [AEK23218.1]; Ccan_11030 (fragment) [AEK23219.1]; Ccan_13050 [AEK23421.1]; Ccan_15380 [AEK23654.1]; Ccan_23270 [AEK24442.1]; 651036460 [AEK23658.1]
GT5 (1): Ccan_06560 (fragment) [AEK22776.1]
GT8 (1): Ccan_23210 [AEK24436.1]
GT9 (1): Ccan_13580 [AEK23474.1]
GT19 (1): Ccan_09600 [AEK23078.1]
GT28 (1): Ccan_21270 (MurG) [AEK24243.1]
GT30 (1): Ccan_00630 [AEK22185.1]
GT51 (2): Ccan_01080 [AEK22230.1]; Ccan_17980 [AEK23914.1]
GT119 (2): Ccan_21650 [AEK24281.1]; Ccan_21260 [AEK24242.1]
GTnc (1): Ccan_23290 [AEK24444.1]
CE4 (1): Ccan_07080 [AEK22828.1]
CE11 (1): Ccan_13780 [AEK23494.1]
CE14 (1): Ccan_15700 [AEK23686.1]
CBM50 (1): Ccan_09890 [AEK23107.1]